Organism: Lonsdalea quercina. Proteins placed by automatic annotation (unreviewed entries).

Member: dTDP-4-dehydrorhamnose 3,5-epimerase (EC 5.1.3.13). Genes: SAMN02982996_02257 (A0A1H4DD13)
  dTDP-4-dehydro-6-deoxy-alpha-D-glucose = dTDP-4-dehydro-beta-L-rhamnose [RHEA:16969]
Member: dTDP-4-dehydrorhamnose reductase (EC 1.1.1.133). Genes: SAMN02982996_02258 (A0A1H4DCT3)
  dTDP-beta-L-rhamnose + NADP(+) = dTDP-4-dehydro-beta-L-rhamnose + NADPH + H(+) [RHEA:21796]

Pathway: dTDP-L-rhamnose biosynthesis (carbohydrate biosynthesis) in Lonsdalea quercina.
